# Cellular respiration > oxidative phosphorylation > cytochrome c > CCM cytochrome c maturation system (system I) > apocytochrome-heme assembly complex > component CcmH

Organism: Triticum dicoccoides
Source: MapMan bin assignment (PLAZA 5.0)

Genes assigned to this bin (2):
- LOC119291853 (cytochrome c-type biogenesis CcmH-like mitochondrial protein)
- LOC119303963 (cytochrome c-type biogenesis CcmH-like mitochondrial protein)

Identifier: 2.4.4.2.3.3
Parent bin: Cellular respiration > oxidative phosphorylation > cytochrome c > CCM cytochrome c maturation system (system I) > apocytochrome-heme assembly complex
